Aromatic amino acid biosynthesis in Microvenator marinus V1718

Genome GCF_007993755.1 (Myxococcota); 8 of 23 orthologous groups present.

- AroGA, 3-deoxy-D-arabino-heptulosonate 7-phosphate (DAHP) synthase (COG2876; EC 2.5.1.54): FRD01_RS09930 (WP_146959239.1, 286 aa)
- AroB, 3-dehydroquinate synthetase (COG0337; EC 4.2.3.4): FRD01_RS06235 (WP_146958529.1, 729 aa), FRD01_RS15380 (WP_249755659.1, 619 aa)
- AroE, Shikimate 5-dehydrogenase (COG0169; EC 1.1.1.25): FRD01_RS23635 (WP_146963624.1, 583 aa)
- AroK, Shikimate kinase (COG0703; EC 2.7.1.71): FRD01_RS00730 (WP_146956706.1, 164 aa), FRD01_RS23635 (WP_146963624.1, 583 aa)
- AroA, 5-enolpyruvylshikimate-3-phosphate synthase (COG0128; EC 2.5.1.19): FRD01_RS06235 (WP_146958529.1, 729 aa)
- AroC, Chorismate synthase (COG0082; EC 4.2.3.5): FRD01_RS23630 (WP_146963622.1, 353 aa)
- TrpE, Anthranilate/para-aminobenzoate synthases component I (COG0147): FRD01_RS01855 (WP_146957107.1, 381 aa)
- PabA, Anthranilate/para-aminobenzoate synthase component II (glutamine amidotransferase) (COG0512): FRD01_RS01865 (WP_146957111.1, 204 aa)
Not found in this genome: AroG1 (COG0722), AroG2 (COG3200), AroD (COG0710), AroQ (COG0757), AroK2 (COG1685), PheA (COG1605), AroH (COG4401), PheA2 (COG0077), TyrA (COG0287), TrpD (COG0547), TrpF (COG0135), TrpC (COG0134), TrpA (COG0159), TrpB (COG0133), TrpB2 (COG1350)
